Quorum sensing - Streptomyces roseirectus
KEGG pathway sroi02024
Organism: Streptomyces roseirectus (Prokaryotes > Bacteria > Actinomycetota > Streptomyces)
Genes are placed on KEGG's reference pathway by orthology. The organism may not use every step.
Class: Cellular Processes > Cellular community - prokaryotes

Genes
- IAG44_29990: anthranilate synthase component I [K01657; EC 4.1.3.27]
- IAG44_29605: 3-deoxy-7-phosphoheptulonate synthase class II [K01626; EC 2.5.1.54]
- IAG44_38400: 3-deoxy-7-phosphoheptulonate synthase [K01626; EC 2.5.1.54]
- IAG44_38940: 3-deoxy-7-phosphoheptulonate synthase [K01626; EC 2.5.1.54]
- IAG44_13955: 3-deoxy-7-phosphoheptulonate synthase [K01626; EC 2.5.1.54]
- IAG44_38380: isochorismatase family protein [K20261; EC 3.3.2.15]
- IAG44_13945: isochorismatase family protein [K20261; EC 3.3.2.15]
- IAG44_29595: phenazine-specific anthranilate synthase [K13063; EC 2.6.1.86]
- IAG44_38340: phenazine-specific anthranilate synthase [K13063; EC 2.6.1.86]
- IAG44_13940: phenazine-specific anthranilate synthase [K13063; EC 2.6.1.86]
- phzG (IAG44_40270): phenazine biosynthesis FMN-dependent oxidase PhzG [K20262; EC 1.10.3.16]
- IAG44_18885: response regulator transcription factor [K07667]
- IAG44_09875: response regulator [K07667]
- IAG44_38180: glutamate decarboxylase [K01580; EC 4.1.1.15]
- IAG44_18940: extracellular solute-binding protein [K02055]
- IAG44_18930: ABC transporter permease subunit [K02053]
- IAG44_39460: ABC transporter ATP-binding protein [K02052]
- IAG44_23220: ABC transporter substrate-binding protein [K01999]
- IAG44_30200: branched-chain amino acid ABC transporter substrate-binding protein [K01999]
- IAG44_30195: branched-chain amino acid ABC transporter permease [K01997]
- IAG44_30190: branched-chain amino acid ABC transporter permease [K01998]
- IAG44_30185: ABC transporter ATP-binding protein [K01995]
- IAG44_30180: ABC transporter ATP-binding protein [K01996]
- IAG44_19435: polysaccharide lyase family 1 protein [K01728; EC 4.2.2.2]
- IAG44_22265: pectate lyase [K01051; EC 3.1.1.11]
- IAG44_30960: pectate lyase [K01728; EC 4.2.2.2]
- IAG44_30980: right-handed parallel beta-helix repeat-containing protein [K01051; EC 3.1.1.11]
- IAG44_30995: pectate lyase [K01728; EC 4.2.2.2]
- IAG44_11915: M4 family metallopeptidase [K20273]
- IAG44_27735: M4 family metallopeptidase [K20273]
- IAG44_16710: AMP-binding protein [K01897; EC 6.2.1.3]
- IAG44_26480: long-chain fatty acid--CoA ligase [K01897; EC 6.2.1.3]
- IAG44_27365: AMP-binding protein [K01897; EC 6.2.1.3]
- IAG44_29530: long-chain fatty acid--CoA ligase [K01897; EC 6.2.1.3]
- IAG44_31935: AMP-binding protein [K01897; EC 6.2.1.3]
- IAG44_01195: acyl--CoA ligase [K01897; EC 6.2.1.3]
- IAG44_02895: acyl-CoA synthetase [K01897; EC 6.2.1.3]
- IAG44_03020: long-chain fatty acid--CoA ligase [K01897; EC 6.2.1.3]
- IAG44_42860: long-chain fatty acid--CoA ligase [K01897; EC 6.2.1.3]
- IAG44_07150: long-chain fatty acid--CoA ligase [K01897; EC 6.2.1.3]
- IAG44_08240: AMP-binding protein [K01897; EC 6.2.1.3]
- IAG44_02480: AMP-binding protein [K01897; EC 6.2.1.3]
- IAG44_18120: Crp/Fnr family transcriptional regulator [K10914]
- IAG44_08370: Crp/Fnr family transcriptional regulator [K10914]
- IAG44_36480: cellulase family glycosylhydrolase [K01218; EC 3.2.1.78]
- IAG44_39250: glycoside hydrolase family 5 protein [K01218; EC 3.2.1.78]
- IAG44_03755: class I SAM-dependent methyltransferase [K20331; EC 2.1.1.349]
- IAG44_21855: GTP cyclohydrolase II [K01497; EC 3.5.4.25]
- IAG44_35450: GTP cyclohydrolase II [K01497; EC 3.5.4.25]
- IAG44_03720: GTP cyclohydrolase II [K01497; EC 3.5.4.25]
- IAG44_12620: GTP cyclohydrolase II [K01497; EC 3.5.4.25]
- IAG44_35455: WD40 repeat domain-containing protein [K20332]
- IAG44_03725: WD40 repeat domain-containing protein [K20332]
- IAG44_12625: WD40 repeat domain-containing protein [K20332]
- IAG44_35460: SUMF1/EgtB/PvdO family nonheme iron enzyme [K20333]
- IAG44_35465: SUMF1/EgtB/PvdO family nonheme iron enzyme [K20333]
- IAG44_03740: SUMF1/EgtB/PvdO family nonheme iron enzyme [K20333]
- IAG44_12630: SUMF1/EgtB/PvdO family nonheme iron enzyme [K20333]
- ribD (IAG44_03745): bifunctional diaminohydroxyphosphoribosylaminopyrimidine deaminase/5-amino-6-(5-phosphoribosylamino)uracil reductase RibD [K11752; EC 3.5.4.26, 1.1.1.193]
- IAG44_13770: ABC transporter substrate-binding protein [K15580]
- IAG44_13830: ABC transporter substrate-binding protein [K15580]
- IAG44_13765: ABC transporter permease [K15581]
- IAG44_13825: ABC transporter permease [K15581]
- IAG44_13760: ABC transporter permease [K15582]
- IAG44_13820: ABC transporter permease [K15582]
- IAG44_11465: ABC transporter ATP-binding protein [K15583]
- IAG44_13755: ABC transporter ATP-binding protein [K15583]
- IAG44_13815: ABC transporter ATP-binding protein [K15583]
- IAG44_13750: dipeptide ABC transporter ATP-binding protein [K10823]
- IAG44_13810: dipeptide ABC transporter ATP-binding protein [K10823]
- IAG44_32235: ABC transporter substrate-binding protein [K02035]
- IAG44_33860: peptide-binding protein [K02035]
- IAG44_35640: ABC transporter substrate-binding protein [K02035]
- IAG44_37570: ABC transporter substrate-binding protein [K02035]
- IAG44_38640: ABC transporter substrate-binding protein [K02035]
- IAG44_39440: ABC transporter substrate-binding protein [K02035]
- IAG44_04600: ABC transporter substrate-binding protein [K02035]
- IAG44_06860: ABC transporter substrate-binding protein [K02035]
- IAG44_11455: ABC transporter substrate-binding protein [K02035]
- IAG44_11690: ABC transporter substrate-binding protein [K02035]
- IAG44_13785: ABC transporter substrate-binding protein [K02035]
- IAG44_13480: ABC transporter substrate-binding protein [K02035]
- IAG44_35635: ABC transporter permease [K02033]
- IAG44_37565: ABC transporter permease [K02033]
- IAG44_38645: ABC transporter permease [K02033]
- IAG44_39435: ABC transporter permease subunit [K02033]
- IAG44_04605: ABC transporter permease subunit [K02033]
- IAG44_06855: ABC transporter permease subunit [K02033]
- IAG44_11460: ABC transporter permease subunit [K02033]
- IAG44_11685: ABC transporter permease [K02033]
- IAG44_13470: ABC transporter permease [K02033]
- IAG44_13790: ABC transporter permease [K02033]
- IAG44_35630: ABC transporter permease [K02034]
- IAG44_37560: ABC transporter permease [K02034]
- IAG44_11695: ABC transporter permease [K02034]
- IAG44_13475: ABC transporter permease [K02034]
- IAG44_13795: ABC transporter permease [K02034]
- IAG44_35625: ABC transporter ATP-binding protein [K02031]
- IAG44_37555: ABC transporter ATP-binding protein [K02031]
- IAG44_11680: ABC transporter ATP-binding protein [K02031]
- IAG44_13465: ABC transporter ATP-binding protein [K02031]
- IAG44_13800: ABC transporter ATP-binding protein [K02031]
- IAG44_35620: ATP-binding cassette domain-containing protein [K02032]
- IAG44_11675: dipeptide ABC transporter ATP-binding protein [K02032]
- yidC (IAG44_20725): membrane protein insertase YidC [K03217]
- IAG44_25770: membrane protein insertase YidC [K03217]
- IAG44_08755: S8 family serine peptidase [K14645; EC 3.4.21.-]
- secE (IAG44_16150): preprotein translocase subunit SecE [K03073]
- secG (IAG44_30580): preprotein translocase subunit SecG [K03075]
- secY (IAG44_15830): preprotein translocase subunit SecY [K03076]
- yajC (IAG44_33035): preprotein translocase subunit YajC [K03210]
- secA (IAG44_25045): preprotein translocase subunit SecA [K03070; EC 7.4.2.8]
- ftsY (IAG44_11095): signal recognition particle-docking protein FtsY [K03110]
- ffh (IAG44_11065): signal recognition particle protein [K03106; EC 3.6.5.4]
- IAG44_37395: phospholipase [K01114; EC 3.1.4.3]
- IAG44_04050: alkaline phosphatase family protein [K01114; EC 3.1.4.3]
- IAG44_06490: phospholipase C, phosphocholine-specific [K01114; EC 3.1.4.3]
- IAG44_39815: lantibiotic dehydratase [K20483; EC 3.13.2.4]
- IAG44_39820: lanthionine synthetase C family protein [K20484; EC 3.13.2.4]
- IAG44_39825: lanthionine synthetase [K20484; EC 3.13.2.4]
- IAG44_42290: lanthionine synthetase C family protein [K20484; EC 3.13.2.4]
